Pathway: Teichoic acid biosynthesis - Planococcus sp. Y42
KEGG pathway pmar00552
Organism: Planococcus sp. Y42 (Prokaryotes > Bacteria > Bacilli > Planococcus)
Projected from a reference pathway through KEGG orthologs, so not all of it need apply to this organism.
Class: Metabolism > Glycan biosynthesis and metabolism

[Reactions]
  di-trans,poly-cis-Undecaprenyl diphosphate => di-trans,poly-cis-Undecaprenyl phosphate. di-trans,poly-cis-Undecaprenyl diphosphate + H2O <=> di-trans,poly-cis-Undecaprenyl phosphate + Orthophosphate (R05627, EC 3.6.1.27). Catalysed by undecaprenyl-diphosphatase: B0X71_00990.
  UDP-N-acetyl-D-glucosamine + di-trans,poly-cis-Undecaprenyl phosphate => N-Acetyl-alpha-D-glucosaminyl-diphospho-ditrans,octacis-undecaprenol. UDP-N-acetyl-D-glucosamine + di-trans,poly-cis-Undecaprenyl phosphate <=> N-Acetyl-alpha-D-glucosaminyl-diphospho-ditrans,octacis-undecaprenol + UMP (R12859, EC 2.7.8.33). Catalysed by UDP-GlcNAc:undecaprenyl-phosphate/decaprenyl-phosphate GlcNAc-1-phosphate transferase: B0X71_13205.
  N-Acetyl-alpha-D-glucosaminyl-diphospho-ditrans,octacis-undecaprenol + UDP-N-acetyl-D-mannosamine => N-Acetyl-beta-D-mannosaminyl-(1->4)-N-acetyl-alpha-D-glucosaminyl-diphospho-ditrans,octacis-undecaprenol. UDP-N-acetyl-D-mannosamine + N-Acetyl-alpha-D-glucosaminyl-diphospho-ditrans,octacis-undecaprenol <=> N-Acetyl-beta-D-mannosaminyl-(1->4)-N-acetyl-alpha-D-glucosaminyl-diphospho-ditrans,octacis-undecaprenol + UDP (R06129, EC 2.4.1.187). Catalysed by N-acetylglucosaminyldiphosphoundecaprenol N-acetyl-beta-D-mannosaminyltransferase: B0X71_14835.
  UDP-N-acetyl-alpha-D-glucosamine => UDP-2-acetamido-4-dehydro-2,6-dideoxyglucose. UDP-N-acetyl-alpha-D-glucosamine <=> UDP-2-acetamido-4-dehydro-2,6-dideoxyglucose + H2O (R10266, EC 4.2.1.135). Catalysed by UDP-N-acetylglucosamine 4,6-dehydratase: B0X71_14665.
  UDP-D-glucose + 1,2-Diacyl-sn-glycerol => beta-Glc-DAG. UDP-D-glucose + 1,2-Diacyl-sn-glycerol <=> UDP + beta-Glc-DAG (R12898, EC 2.4.1.315). Catalysed by processive 1,2-diacylglycerol beta-glucosyltransferase: B0X71_18330.
  UDP-D-glucose + beta-Glc-DAG => Glc2-DAG. UDP-D-glucose + beta-Glc-DAG <=> UDP + Glc2-DAG (R12899, EC 2.4.1.315). Catalysed by processive 1,2-diacylglycerol beta-glucosyltransferase: B0X71_18330.
  Phosphatidylglycerol + Glc2-DAG => GroP-Glc2DAG. Phosphatidylglycerol + Glc2-DAG <=> 1,2-Diacyl-sn-glycerol + GroP-Glc2DAG (R12900, EC 2.7.8.20). Catalysed by lipoteichoic acid synthase: B0X71_07785, B0X71_08505.
  Phosphatidylglycerol + GroP-Glc2DAG => Polyglycerolphosphate lipoteichoic acid. n Phosphatidylglycerol + GroP-Glc2DAG <=> n 1,2-Diacyl-sn-glycerol + Polyglycerolphosphate lipoteichoic acid (R12901). Catalysed by lipoteichoic acid synthase: B0X71_07785, B0X71_08505.
  Phosphatidylglycerol + GroP-Gal-Glc-DAG => Polyglycerolphosphate lipoteichoic acid. n Phosphatidylglycerol + GroP-Gal-Glc-DAG <=> n 1,2-Diacyl-sn-glycerol + Polyglycerolphosphate lipoteichoic acid (R12813). Catalysed by lipoteichoic acid synthase: B0X71_07785, B0X71_08505.

[Other genes on the map]
  B0X71_13195: transcriptional regulator [K01005; EC 2.7.8.-]
  B0X71_14690: LytR family transcriptional regulator [K01005; EC 2.7.8.-]
